Threonine and Lysine Metabolism in Cellulomonas marina CGMCC 4 6945
Subsystem of EMBL GEMs Cellulomonas marina CGMCC 4 6945, a genome-scale metabolic model of Cellulomonas marina CGMCC 4 6945. It holds 13 reactions and 16 genes.
The model file names no subsystems; reactions are grouped by the subsystem or pathway that their identifiers have in BiGG, VMH, KEGG or MetaCyc, so a group may be only a fragment of its pathway.

1. Aspartate kinase (ASPK), EC 2.7.2.4
   L-Aspartate + ATP ⇌ 4-Phospho-L-aspartate + ADP  (cytosol)
   Genes: WP_090031230.1

2. Aspartate-semialdehyde dehydrogenase (ASAD), EC 1.2.1.11
   L-Aspartate 4-semialdehyde + NADP+ + Phosphate ⇌ 4-Phospho-L-aspartate + H+ + NADPH  (cytosol)
   Genes: WP_090031228.1

3. L-allo-threonine dehydrogenase (ATHRDHr), EC 1.1.1.381
   L-Allo-threonine + NADP+ ⇌ L-2-Amino-3-oxobutanoate + H+ + NADPH  (cytosol)
   Genes: WP_090030074.1 or WP_090033223.1

4. Homoserine dehydrogenase (NADPH) (HSDy), EC 1.1.1.3
   L-Homoserine + NADP+ ⇌ L-Aspartate 4-semialdehyde + H+ + NADPH  (cytosol)
   Genes: WP_090035023.1

5. Dihydrodipicolinate synthase (DHDPS)
   L-Aspartate 4-semialdehyde + Pyruvate → 2,3-Dihydrodipicolinate + H+ + 2 H2O  (cytosol)
   Genes: WP_090030509.1

6. Dihydrodipicolinate reductase (NADPH) (DHDPRy), EC 1.3.1.26
   2,3-Dihydrodipicolinate + H+ + NADPH → NADP+ + 2,3,4,5-Tetrahydrodipicolinate  (cytosol)
   Genes: WP_090030190.1

7. Tetrahydrodipicolinate succinylase (THDPS), EC 2.3.1.117
   H2O + Succinyl-CoA + 2,3,4,5-Tetrahydrodipicolinate → CoA + N-Succinyl-2-L-amino-6-oxoheptanedioate  (cytosol)
   Genes: WP_090033550.1

8. Succinyldiaminopimelate transaminase (SDPTA), EC 2.6.1.17
   2-Oxoglutarate + N-Succinyl-LL-2,6-diaminoheptanedioate ⇌ L-Glutamate + N-Succinyl-2-L-amino-6-oxoheptanedioate  (cytosol)
   Genes: WP_090033546.1 or WP_090035101.1

9. Homoserine kinase (HSK), EC 2.7.1.39
   ATP + L-Homoserine → ADP + H+ + O-Phospho-L-homoserine  (cytosol)
   Genes: WP_090035027.1

10. Threonine synthase (THRS), EC 4.2.3.1
   H2O + O-Phospho-L-homoserine → Phosphate + L-Threonine  (cytosol)
   Genes: WP_090035025.1

11. Succinyl-diaminopimelate desuccinylase (SDPDS), EC 3.5.1.18
   H2O + N-Succinyl-LL-2,6-diaminoheptanedioate → LL-2,6-Diaminoheptanedioate + Succinate  (cytosol)
   Genes: WP_090030950.1 or WP_090033551.1

12. Diaminopimelate epimerase (DAPE), EC 5.1.1.7
   LL-2,6-Diaminoheptanedioate ⇌ Meso-2,6-Diaminoheptanedioate  (cytosol)
   Genes: WP_090030231.1

13. Diaminopimelate decarboxylase (DAPDC), EC 4.1.1.20
   Meso-2,6-Diaminoheptanedioate + H+ → CO2 + L-Lysine  (cytosol)
   Genes: WP_090035107.1